Dimethylallyl diphosphate biosynthesis in Nocardioides ginsengisegetis

Class: Isoprenoid biosynthesis. Proteins placed by automatic annotation (unreviewed entries).

Sub-pathway: dimethylallyl diphosphate from (2E)-4-hydroxy-3-methylbutenyl diphosphate
Step 1 of 1: 4-hydroxy-3-methylbut-2-enyl diphosphate reductase (EC 1.17.7.4). Genes: ispH (FB382_002820, A0A7W3J1L0)
  isopentenyl diphosphate + 2 oxidized [2Fe-2S]-[ferredoxin] + H2O = (2E)-4-hydroxy-3-methylbut-2-enyl diphosphate + 2 reduced [2Fe-2S]-[ferredoxin] + 2 H(+) [RHEA:24488]
  dimethylallyl diphosphate + 2 oxidized [2Fe-2S]-[ferredoxin] + H2O = (2E)-4-hydroxy-3-methylbut-2-enyl diphosphate + 2 reduced [2Fe-2S]-[ferredoxin] + 2 H(+) [RHEA:24825]
